MapMan bin: RNA biosynthesis > RNA polymerase II-dependent transcription > transcription co-activation > TAF module shared with SAGA/TFIId complexes > component TAF6
Species: Allium sativum
Database: MapMan bin assignment (PLAZA 5.0)
Identifier: 15.3.4.1.2
Parent bin: RNA biosynthesis > RNA polymerase II-dependent transcription > transcription co-activation > TAF module shared with SAGA/TFIId complexes

Genes assigned to this bin (3):
- Asa3G01618
- Asa3G01619
- Asa4G01207
